XMP biosynthesis via de novo pathway in Lentibacillus salicampi

Class: Purine metabolism. Proteins placed by automatic annotation (unreviewed entries).

Sub-pathway: XMP from IMP
Step 1 of 1: IMP dehydrogenase (EC 1.1.1.205). Genes: guaB (E4U82_13175, A0A4Y9AD20)
  IMP + NAD(+) + H2O = XMP + NADH + H(+) [RHEA:11708]
